Organism: Leptogranulimonas caecicola TOC12, genome GCF_023168405.1 (Actinomycetota); 5 of 16 orthologous groups of one pathway present.

- RpoA, DNA-directed RNA polymerase, alpha subunit/40 kD subunit (COG0202): OR601_RS02350 (WP_265592077.1, 1472 aa), OR601_RS02520 (WP_265592087.1, 313 aa)
- RpoB, DNA-directed RNA polymerase, beta subunit/140 kD subunit (COG0085): OR601_RS02345 (WP_265592076.1, 1160 aa)
- RpoC, DNA-directed RNA polymerase, beta' subunit/160 kD subunit (COG0086): OR601_RS02350 (WP_265592077.1, 1472 aa)
- RpoD, DNA-directed RNA polymerase, sigma subunit (sigma70/sigma32) (COG0568): OR601_RS03900 (WP_265592275.1, 447 aa)
- FliA, DNA-directed RNA polymerase specialized sigma subunit (COG1191): OR601_RS05745 (WP_136013102.1, 278 aa)
Not found in this genome: RpoE (COG1595), RpoE (COG3343), RpoEps (COG5503), RpoF (COG1460), RpoN (COG1508), RpoZ (COG1758), RPB5 (COG2012), RPB7 (COG1095), RPB9 (COG1594), RPB11 (COG1761), RPC10 (COG1996)

Pathway or system: RNA polymerase.
